A KEGG organism pathway
Organism: Persephonella marina (Prokaryotes > Bacteria > Aquificota > Persephonella)
Genes are placed on KEGG's reference pathway by orthology. The organism may not use every step.

## Reactions
3-Cyano-L-alanine => gamma-Glutamyl-beta-cyanoalanine. 3-Cyano-L-alanine + L-Glutamate <=> gamma-Glutamyl-beta-cyanoalanine + H2O (R03970, EC 2.3.2.2). Catalysed by gamma-glutamyltranspeptidase / glutathione hydrolase: ggt (PERMA_0102), PERMA_1251.
3-Aminopropiononitrile => gamma-Glutamyl-beta-aminopropiononitrile. 3-Aminopropiononitrile + L-Glutamate <=> gamma-Glutamyl-beta-aminopropiononitrile + H2O (R03971, EC 2.3.2.2). Catalysed by gamma-glutamyltranspeptidase / glutathione hydrolase: ggt, PERMA_1251.
Glycine <=> L-Serine. 5,10-Methylenetetrahydrofolate + Glycine + H2O <=> Tetrahydrofolate + L-Serine (R00945, EC 2.1.2.1). Catalysed by glycine hydroxymethyltransferase: glyA (PERMA_1104).

Name of this pathway: Cyanoamino acid metabolism - Persephonella marina
KEGG pathway pmx00460
Class: Metabolism > Metabolism of other amino acids
